# IgSF CAM signaling - Trematomus bernacchii (emerald rockcod) (part 1 of 2)
KEGG pathway tben04517
Organism: Trematomus bernacchii (emerald rockcod) (Eukaryotes > Animals > Fishes > other Teleostei)
Derived from the reference map by orthology, which does not show that the pathway is active here.

Interactions and regulation (reference wiring, genes placed by orthology):
  Key: -> activation, -| inhibition, => induced expression, =| repressed expression, --- binding, -+- dissociation, ..> indirect effect, -/- lost interaction, ... state change.
  nrcama/117494989 [NRCAM] --- nrcama/117494989 [NRCAM]
  nrcama/117494989 [NRCAM] -> the complex of nrp2a/117485692 [NRP2] + plxna3 group (plxna3, plxna4, plxna1b, plxna1a, 117484344 [PLXNA], 117489875 [PLXNA]); ank2b/117474648 [ANK2]; ezrb/ezra; kcnq2b/kcnq3
  ank2b/117474648 [ANK2] --- sptbn5 group (sptbn5, sptbn1, sptbn4a, sptbn2, 117471106 [SPTBN1_4_5], 117474441 [SPTBN1_4_5], 117484594 [SPTBN1_4_5], 117484746 [SPTAN])
  ezrb/ezra --- actb1 group (actb1, 117472993 [ACTB_G1], 117492174 [ACTB_G1], 117492175 [ACTB_G1])
  f11r.1 --- f11r.1
  f11r.1 -> afdna; rapgef6/rapgef2; the complex of 117483768 [PARD3]/117483951 [PARD3] + pard6a/pard6b/117478275 [PARD6] + prkci; tjp1a/tjp1b/117472801 [TJP2]
  rapgef6/rapgef2 -> 117489544 [RAP1A]/117487131 [RAP1B]
  afdna -> 117489544 [RAP1A]/117487131 [RAP1B]
  nfascb/nfasca --- nrcama/117494989 [NRCAM]
  cntn1b/cntn2/117494957 [CNTN1] --- nrcama/117494989 [NRCAM]
  gldn --- nrcama/117494989 [NRCAM]
  ntn2 group (ntn2, ntn1b, ntn1a, ntn5) --- 117484747 [DCC]
  117484747 [DCC] -> ptk2aa/ptk2ab; nck1b; 117498986 [PAK1]; plcg1/plcg2/117495768 [PLCG1]
  ptk2aa/ptk2ab -> fyna group (fyna, fynb, src, 117489901 [SRC])
  fyna group -> rhoab group (rhoab, 117483687 [RHOA], 117490008 [RHOA], 117494089 [RHOA], 117494090 [RHOA])
  plcg1/plcg2/117495768 [PLCG1] -> D-myo-Inositol 1,4,5-trisphosphate
  117498986 [PAK1] -> cdc42 group (cdc42, cdc42l, 117478019 [CDC42], 117483422 [CDC42]); 117473334 [RAC1]
  nck1b -> cdc42 group; 117473334 [RAC1]
  ntn2 group --- the complex of unc5a group (unc5a, unc5da, unc5c, unc5b, 117473045 [UNC5], 117489087 [UNC5]) + 117484747 [DCC]
  the complex of unc5a group + 117484747 [DCC] -> ptpn11a/ptpn11b
  src/117489901 [SRC] -> the complex of unc5a group + 117484747 [DCC] (phosphorylation)
  ptk2aa/ptk2ab -> the complex of unc5a group + 117484747 [DCC] (phosphorylation)
  itga5 group (itga5, itgb3b, itgb3a, 117475609 [ITGA5]) --- f11r.1
  zmp:0000001082/itgb2 --- f11r.1
  jam2b group (jam2b, jam2a, jam3b, jam3a) --- jam2b/jam2a
  jam2b/jam2a -> the complex of 117483768 [PARD3]/117483951 [PARD3] + pard6a/pard6b/117478275 [PARD6] + prkci; tjp1a/tjp1b/117472801 [TJP2]
  itga4/itgb1a/117480205 [ITGB1] --- jam2b/jam2a
  jam2b group --- jam3b/jam3a
  jam3b/jam3a -> the complex of 117483768 [PARD3]/117483951 [PARD3] + pard6a/pard6b/117478275 [PARD6] + prkci; tjp1a/tjp1b/117472801 [TJP2]
  cxadr/vsig8b/117478756 [CXADR] --- jam3b/jam3a
  itgb2/117473345 [ITGAM] --- jam3b/jam3a
  l1cama/117483480 [L1CAM] --- l1cama/117483480 [L1CAM]
  l1cama/117483480 [L1CAM] -> kdr; fgfr1a/fgfr1b; the complex of nrp1a/117483754 [NRP1] + plxna3 group; ank2b/117474648 [ANK2]; ezrb/ezra; map2/117499089 [MAP2]
  map2/117499089 [MAP2] --- tubb5 group (tubb5, tubb1, 117471267 [TUBA], 117471704 [TUBA], 117471712 [TUBA], 117471721 [TUBA], 117471728 [TUBA], 117471834 [TUBA], 117471842 [TUBA], 117471921 [TUBA], 117472174 [TUBA], 117474587 [TUBA], 117475819 [TUBA], 117477419 [TUBA], 117477563 [TUBA], 117479773 [TUBA], 117479774 [TUBA], 117479837 [TUBA], 117479961 [TUBA], 117479962 [TUBA], 117479980 [TUBA], 117480622 [TUBA], 117481468 [TUBA], 117481470 [TUBA], 117482460 [TUBA], 117482467 [TUBA], 117482482 [TUBA], 117483372 [TUBA], 117483373 [TUBA], 117483376 [TUBA], 117483377 [TUBA], 117483378 [TUBA], 117483379 [TUBA], 117485570 [TUBA], 117485655 [TUBA], 117485724 [TUBA], 117487586 [TUBA], 117487597 [TUBA], 117487599 [TUBA], 117487606 [TUBA], 117487607 [TUBA], 117492176 [TUBA], 117492465 [TUBA], 117493590 [TUBA], 117493591 [TUBA], 117493593 [TUBA], 117493768 [TUBA], 117494192 [TUBA], 117494377 [TUBA], 117496011 [TUBA], 117499038 [TUBA], 117474613 [TUBB], 117481897 [TUBB], 117481911 [TUBB], 117482343 [TUBB], 117485983 [TUBB], 117486722 [TUBB], 117486726 [TUBB], 117486728 [TUBB], 117486729 [TUBB], 117486731 [TUBB], 117486765 [TUBB], 117487647 [TUBB], 117488270 [TUBB], 117491026 [TUBB], 117497907 [TUBB])
  cntn1b/cntn2/117494957 [CNTN1] --- l1cama/117483480 [L1CAM]
  gldn --- nfascb/nfasca
  nfascb/nfasca -> ank2b/117474648 [ANK2]; ezrb/ezra; scn8ab/scn8aa
  slit1a/slit2/117482037 [SLIT1] --- robo1 group (robo1, robo2, 117470278 [ROBO1], 117499309 [ROBO2])
  robo1 group -> srgap2 group (srgap2, srgap3, srgap1a, arhgap4b, 117489550 [SRGAP], 117497345 [SRGAP]); abl1
  robo1 group -| akt1 group (akt1, akt2, akt3b, akt3a)
  abl1 -| ctnnb1/117478211 [CTNNB1] (phosphorylation)
  ctnnb1/117478211 [CTNNB1] --- cdh2/117496096 [CDH2]
  srgap2 group -| cdc42 group; rhoab group
  akt1 group -| gsk3ba (phosphorylation)
  gsk3ba -| ctnnb1/117478211 [CTNNB1] (phosphorylation)
  robo3 -> robo1 group
  itgb2 --- jam3b/jam3a
  itga5 group --- jam3b/jam3a
  igsf5b/igsf5a --- igsf5b/igsf5a
  igsf5b/igsf5a -> magi1b/117479536 [AIP3]
  jam3b/jam3a --- cxadr/vsig8b/117478756 [CXADR]
  cxadr/vsig8b/117478756 [CXADR] -> tjp1a/tjp1b; si:dkey-92j12.5/117487888 [MPDZ]; magi1b/117479536 [AIP3]; rapgef6
  magi1b/117479536 [AIP3] -> 117489544 [RAP1A]/117487131 [RAP1B]
  rapgef6 -> 117489544 [RAP1A]/117487131 [RAP1B]
  cxadr/vsig8b/117478756 [CXADR] --- cxadr/vsig8b/117478756 [CXADR]
  nrcama/117494989 [NRCAM] --- nfascb/nfasca
  the complex of cntnap1 + cntn1b/117494957 [CNTN1] --- nfascb/nfasca
  slit2 --- robo2/117499309 [ROBO2]
  robo2/117499309 [ROBO2] -| nck1b
  robo2/117499309 [ROBO2] -> srgap2 group
  srgap2 group -| the complex of myh11a group (myh11a, 117479995 [MYH9s], 117480000 [MYH9s], 117481588 [MYH9s], 117482250 [MYH9s], 117493603 [MYH9s]) + myl12.1 group (myl12.1, myl9b, myl6, 117482537 [MYL12], zgc:153867)
  nck1b -> the complex of waslb/117479740 [WASL]/si:dkey-197j19.6 + pak4 group (pak4, pak2b, pak5, 117478053 [PAK6], 117498986 [PAK1], 117493783 [PAK2], 117490720 [PAK3])
  the complex of waslb/117479740 [WASL]/si:dkey-197j19.6 + pak4 group -> actb1 group
  nphs1 -> nck1b
  esamb/esama --- esamb/esama
  esamb/esama -> magi1b/117479536 [AIP3]
  clmpb/clmpa --- clmpb/clmpa
  clmpb/clmpa -> tjp1a/tjp1b
  cntn1b/117494957 [CNTN1] --- cntn1b/117494957 [CNTN1]
  cntn1b/117494957 [CNTN1] -> epb41l2 group (epb41l2, 117475454 [EPB41L1_2_3], 117479805 [EPB41L1_2_3], si:dkey-178k16.1, 117500193 [EPB41L1_2_3]); fyna/fynb
  epb41l2 group --- sptbn2/117484746 [SPTAN]
  nfascb/nfasca --- cntn1b/117494957 [CNTN1]
  l1cama/117483480 [L1CAM] --- cntn1b/117494957 [CNTN1]
  nrcama/117494989 [NRCAM] --- cntn1b/117494957 [CNTN1]
  ptprz1a/ptprz1b --- cntn1b/117494957 [CNTN1]
  cntn2 --- cntn2
  cntn2 -> epb41l2 group; kcna1b group (kcna1b, kcna1a, kcna2b, kcna4, 117489715 [KCNA2], 117488266 [KCNA6], 117494987 [KCNA6]); lyn
  cntnap1 -> cntn1b/117494957 [CNTN1]
  slit2 --- the complex of robo1/117470278 [ROBO1] + robo4
  the complex of robo1/117470278 [ROBO1] + robo4 -> unc5a group; cdc42 group; pxna/117472793 [PXN]; git1
  unc5a group -| kdr
  git1 -| arf6b/arf6a
  arf6b/arf6a -> 117473334 [RAC1]
  pxna/117472793 [PXN] -| arf6b/arf6a
  cdc42 group -> baiap2b/baiap2a/zgc:158689
  baiap2b/baiap2a/zgc:158689 -> actb1 group (indirect effect)
  ptprfa group (ptprfa, ptprsa, 117482208 [PTPRD], 117487805 [PTPRD], 117500375 [PTPRF], 117488819 [PTPRS]) --- ptprfa group
  ptprfa group -> ppfia2 group (ppfia2, ppfia4, ppfia3, ppfia1, 117473318 [PPFIA]); the complex of 117477232 [CASKIN] group (117477232 [CASKIN], 117481664 [CASKIN], 117483634 [CASKIN], 117493308 [CASKIN]) + caska/117499113 [CASK]; trioa/triob
  ppfia2 group -> 117484967 [ERC1]/117491798 [ERC1]; rims1b/117476101 [RIMS1]; git1; grip2b/117479363 [GRIP]
  trioa/triob -> rhoab group; 117473334 [RAC1]
  lrfn5a/lrfn5b --- ptprfa group
  lrrc4bb/lrrc4ba --- ptprfa group
  lrrc4cb/lrrc4ca --- ptprfa/117500375 [PTPRF]
  ncam1b group (ncam1b, ncam3, 117479890 [NCAM], 117498875 [NCAM]) --- cntn2
  l1cama/117483480 [L1CAM] --- cntn2
  nrcama/117494989 [NRCAM] --- cntn2
  appa/117481442 [APP] --- cntn2
  ptprz1a/ptprz1b --- cntn2
  cntnap2a/117473759 [CNTNAP2] -> cntn2
  nphs1 --- nphs1; kirrel3b group (kirrel3b, kirrel3a, kirrel2, kirrel1a, kirrel1b)
  kirrel3b group -> cd2ap; tjp1a/tjp1b; nck1b; the complex of 117483768 [PARD3]/117483951 [PARD3] + pard6a/pard6b/117478275 [PARD6] + prkci; caska/117499113 [CASK]
  nck1b -> waslb/117479740 [WASL]/si:dkey-197j19.6 (indirect effect)
  waslb/117479740 [WASL]/si:dkey-197j19.6 -> arpc5b group (arpc5b, arpc4, arpc3, arpc1a, arpc1b, actr3b, arpc2, 117475497 [ARPC4], zgc:86896, 117477434 [ACTR3], 117485671 [ACTR3], 117481813 [ACTR2], 117487205 [ACTR2], zgc:101810) (indirect effect)
  arpc5b group -> actb1 group
  tjp1a/tjp1b -> magi1b/magi2a/117479536 [AIP3] (indirect effect)
  magi1b/magi2a/117479536 [AIP3] -> actb1 group
  cd2ap -> nphs2 (indirect effect)
  nphs2 -> trpc6b/trpc6a; actb1 group
  nphs1 -> cd2ap; tjp1a/tjp1b; the complex of 117483768 [PARD3]/117483951 [PARD3] + pard6a/pard6b/117478275 [PARD6] + prkci
  kirrel3b group --- nphs1; kirrel3b group
  ntrk3a/ntrk3b --- ptprsa/117488819 [PTPRS]
  ptprsa/117488819 [PTPRS] -> ctnnb1/117478211 [CTNNB1] (dephosphorylation)
  ctnnb1/117478211 [CTNNB1] --- cdh31/117475857 [CDH1]/117491884 [CDH1]
  slitrk5b group (slitrk5b, slitrk5, slitrk6, slitrk2, 117498856 [SLITRK1]) --- ptprsa/117488819 [PTPRS]
  il1rapl2/il1rapl1a/117498885 [IL1RAPL] --- 117482208 [PTPRD]/117487805 [PTPRD]
  117482208 [PTPRD]/117487805 [PTPRD] -> mtss1la group (mtss1la, 117471516 [MTSS1], 117477939 [MTSS1], 117480283 [MTSS1], 117486590 [MTSS1])
  117483801 [IL1RAP] --- 117482208 [PTPRD]/117487805 [PTPRD]
  nlgn3b group (nlgn3b, nlgn2b, nlgn3a, nlgn2a, nlgn1, nlgn4xa, 117485846 [NLGN], 117487690 [NLGN], 117487692 [NLGN], 117487739 [NLGN]) --- 117482208 [PTPRD]/117487805 [PTPRD]
  mpz --- mpz
  mpz -> pmp22b/pmp22a; mbpa/117480175 [MBP]/117480176 [MBP]
  117483687 [RHOA] group (rhoab, 117483687 [RHOA], 117490008 [RHOA], 117494089 [RHOA], 117494090 [RHOA], 117473334 [RAC1]) -> ptk2aa/ptk2ab; bcar1; pxna/117472793 [PXN]; mylk4a group (mylk4a, mylk5, mylk4b, 117472211 [MYLK], 117473463 [MYLK]) (indirect effect)
  117483687 [RHOA] group -> ezrb group (ezrb, ezra, 117475163 [MSN], 117500436 [MSN], 117496121 [RDX], 117499077 [RDX]); 117471076 [ACTN1_4]/117472214 [ACTN1_4]/117481423 [ACTN1_4]
  117471076 [ACTN1_4]/117472214 [ACTN1_4]/117481423 [ACTN1_4] --- actb1 group
  ezrb group --- actb1 group
  prkcaa group (prkcaa, prkcg, si:ch73-374l24.1, 117481636 [PRKCB], 117492333 [PRKCB]) -> mapk14b group (mapk14b, mapk11, mapk12a, mapk14a, mapk13, 117486884 [P38], zgc:171775); mapk9 group (mapk9, mapk10, mapk8b, mapk8a); mapk1/mapk3 (indirect effect)
  slitrk2/117498856 [SLITRK1] --- 117482208 [PTPRD]/117487805 [PTPRD]
  nectin3a group (nectin3a, nectin3b, nectin1b, nectin1a, nectin4a, nectin4b, 117481118 [NECTIN1], 117481130 [NECTIN1]) --- nectin1b group (nectin1b, nectin1a, 117481118 [NECTIN1], 117481130 [NECTIN1])
  nectin1b group -> afdna
  afdna -> lmo7b/lmo7a; ssx2ipa/si:ch211-286b5.4/117495101 [SSX2IP]; 117471076 [ACTN1_4]/117472214 [ACTN1_4]/117481423 [ACTN1_4]; 117499536 [SORBS1]; 117473611 [VCL]/117499454 [VCL]; cdc42 group
  ssx2ipa/si:ch211-286b5.4/117495101 [SSX2IP] -> actb1 group
  lmo7b/lmo7a -> actb1 group
  117471076 [ACTN1_4]/117472214 [ACTN1_4]/117481423 [ACTN1_4] -> actb1 group
  cdc42 group -> iqgap1 (indirect effect)
  117489544 [RAP1A]/117487131 [RAP1B] -> iqgap1 (indirect effect)
  117499536 [SORBS1] -> actb1 group
  117473611 [VCL]/117499454 [VCL] -> actb1 group
  nectin3a/nectin3b/117477305 [NECTIN2] --- 117477305 [NECTIN2]
  117477305 [NECTIN2] -> afdna
  cd226 --- 117477305 [NECTIN2]
  nectin3b group (nectin3a, nectin3b, nectin1b, nectin1a, nectin4a, nectin4b, 117481118 [NECTIN1], 117481130 [NECTIN1], 117477305 [NECTIN2]) --- nectin3a/nectin3b
  nectin3a/nectin3b -> afdna
  nectin1a group (nectin1b, nectin1a, nectin4a, nectin4b, 117481118 [NECTIN1], 117481130 [NECTIN1]) --- nectin4a/nectin4b
  nectin4a/nectin4b -> afdna
  cadm4 group (cadm4, cadm1b, cadm2b, cadm2a, cadm3, nectin1b, nectin1a, 117479889 [CADM1], 117481118 [NECTIN1], 117481130 [NECTIN1]) --- cadm3
  cadm3 -> caska/117499113 [CASK]; mpp3a/pals2b/pals2a; epb41l2 group
  mpp3a/pals2b/pals2a -> actb1 group (indirect effect)
  caska/117499113 [CASK] -> actb1 group (indirect effect)
  epb41l2 group -> actb1 group (indirect effect)
  cadm1b group (cadm1b, cadm2b, cadm2a, nectin3a, nectin3b, cadm3, 117479889 [CADM1]) --- cadm1b/117479889 [CADM1]
  cadm1b/117479889 [CADM1] -> caska/117499113 [CASK]; mpp3a/pals2b/pals2a; epb41l2 group
  si:cabz01074946.1 --- si:cabz01074946.1
  si:cabz01074946.1 -> 117475106 [SH2D1A]; si:ch73-264p11.1; ptpn6/ptpn11a/ptpn11b; inpp5d; 117477341 [CSK]/117491338 [CSK]
  117475106 [SH2D1A] -> fynb group (fyna, fynb, lck, blk)
  fynb group -> prkcq; inpp5d (phosphorylation)
  inpp5d -> 117485193 [DOK2] (indirect effect)
  117485193 [DOK2] -> 117472626 [RASA1] (indirect effect)
  si:ch73-264p11.1 -> fyna/fynb
  fyna/fynb -> plcg1/plcg2/117495768 [PLCG1] (phosphorylation)
  plcg1/plcg2/117495768 [PLCG1] -> Calcium cation (indirect effect)
  plcg1/plcg2/117495768 [PLCG1] -> mapk1/mapk3 (indirect effect)
  117472189 [CRTAM] --- cadm1b/117479889 [CADM1]
  117477305 [NECTIN2] --- cd226
  cd226 -> the complex of zmp:0000001082/itgb2 + fyna/fynb; grb2b
  grb2b -> lcp2a/lcp2b
  grb2b -> pik3r1 group (pik3r1, pik3r2, pik3cb, pik3cd, pik3ca, 117472990 [PIK3R1_2_3], 117488414 [PIK3R1_2_3], 117495470 [PIK3R1_2_3], 117496245 [PIK3R1_2_3], 117475878 [PIK3CA_B_D], 117488737 [PIK3CA_B_D]) (indirect effect)
  pik3r1 group -> akt1 group (indirect effect)
  akt1 group -| foxo1a/117490727 [FOXO1] (phosphorylation)
  lcp2a/lcp2b -> vav2 group (vav2, vav3a, 117482243 [VAV], 117500280 [VAV]) (indirect effect)
  vav2 group -> plcg1/plcg2/117495768 [PLCG1] (indirect effect)
  grb2b -> inpp5d
  inpp5d -| map2k1/map2k2b/map2k2a; pik3r1 group; traf6 (indirect effect)
  pik3r1 group -> pdpk1b (indirect effect)
  pdpk1b -> akt1 group (indirect effect)

Genes:
  117472211: myosin light chain kinase, smooth muscle-like [K00907; EC 2.7.11.18]
  117473463: myosin light chain kinase, smooth muscle-like isoform X1 [K00907; EC 2.7.11.18]
  mylk4a (117488336): myosin light chain kinase 3 isoform X1 [K00907; EC 2.7.11.18]
  mylk5 (117493310): myosin light chain kinase, smooth muscle [K00907; EC 2.7.11.18]
  mylk4b (117495269): myosin light chain kinase 2, skeletal/cardiac muscle isoform X1 [K00907; EC 2.7.11.18]
  pik3cb (117470004): phosphatidylinositol 4,5-bisphosphate 3-kinase catalytic subunit beta isoform [K00922; EC 2.7.1.153]
  117475878: LOW QUALITY PROTEIN: phosphatidylinositol 4,5-bisphosphate 3-kinase catalytic subunit alpha isoform-like [K00922; EC 2.7.1.153]
  117488737: LOW QUALITY PROTEIN: phosphatidylinositol 4,5-bisphosphate 3-kinase catalytic subunit alpha isoform-like [K00922; EC 2.7.1.153]
  pik3cd (117494257): phosphatidylinositol 4,5-bisphosphate 3-kinase catalytic subunit delta isoform isoform X1 [K00922; EC 2.7.1.153]
  pik3ca (117495884): phosphatidylinositol 4,5-bisphosphate 3-kinase catalytic subunit alpha isoform [K00922; EC 2.7.1.153]
  plcg1 (117479579): 1-phosphatidylinositol 4,5-bisphosphate phosphodiesterase gamma-1 isoform X1 [K01116; EC 3.1.4.11]
  117495768: LOW QUALITY PROTEIN: 1-phosphatidylinositol 4,5-bisphosphate phosphodiesterase gamma-1-like [K01116; EC 3.1.4.11]
  117478211: catenin beta 1 [K02105]
  ctnnb1 (117480198): catenin beta-1 [K02105]
  117472990: phosphatidylinositol 3-kinase regulatory subunit alpha-like [K02649]
  pik3r1 (117476544): phosphatidylinositol 3-kinase regulatory subunit alpha isoform X1 [K02649]
  117488414: phosphatidylinositol 3-kinase regulatory subunit gamma-like [K02649]
  pik3r2 (117488755): phosphatidylinositol 3-kinase regulatory subunit beta [K02649]
  117495470: LOW QUALITY PROTEIN: phosphatidylinositol 3-kinase regulatory subunit gamma-like [K02649]
  117496245: phosphatidylinositol 3-kinase regulatory subunit gamma-like isoform X1 [K02649]
  prkcaa (117474546): protein kinase C, alpha, a [K02677; EC 2.7.11.13]
  si:ch73-374l24.1 (117492635): protein kinase C alpha type isoform X1 [K02677; EC 2.7.11.13]
  gsk3ba (117481110): glycogen synthase kinase-3 beta isoform X1 [K03083; EC 2.7.11.26]
  inpp5d (117491050): phosphatidylinositol 3,4,5-trisphosphate 5-phosphatase 1 isoform X1 [K03084; EC 3.1.3.86]
  traf6 (117471647): TNF receptor-associated factor 6 [K03175; EC 2.3.2.27]
  fga (117469867): fibrinogen alpha chain [K03903]
  fgb (117469889): fibrinogen beta chain [K03904]
  fgg (117481518): fibrinogen gamma chain [K03905]
  117483768: partitioning defective protein 3 [K04237]
  117483951: partitioning defective protein 3 [K04237]
  117472626: Ras GTPase-activating protein 1 [K04352]
  117489544: Ras-related protein Rap-1A [K04353]
  fgfr1a (117472589): fibroblast growth factor receptor 1-A isoform X1 [K04362; EC 2.7.10.1]
  fgfr1b (117482623): fibroblast growth factor receptor 1b isoform X1 [K04362; EC 2.7.10.1]
  grb2b (117479971): growth factor receptor-bound protein 2b [K04364]
  map2k1 (117491463): dual specificity mitogen-activated protein kinase kinase 1 [K04368; EC 2.7.12.2]
  map2k2b (117488653): dual specificity mitogen-activated protein kinase kinase 2b [K04369; EC 2.7.12.2]
  map2k2a (117495666): dual specificity mitogen-activated protein kinase kinase 2a [K04369; EC 2.7.12.2]
  mapk1 (117472631): mitogen-activated protein kinase 1 [K04371; EC 2.7.11.24]
  mapk3 (117492196): mitogen-activated protein kinase 3 [K04371; EC 2.7.11.24]
  117473334: ras-related C3 botulinum toxin substrate 1 [K04392]
  cdc42 (117475456): cell division control protein 42 homolog [K04393]
  117478019: cell division control protein 42 homolog [K04393]
  117483422: cell division control protein 42 homolog isoform X1 [K04393]
  cdc42l (117494784): cell division cycle 42, like [K04393]
  117498986: serine/threonine-protein kinase PAK 1-like [K04409; EC 2.7.11.1]
  117493783: serine/threonine-protein kinase PAK 2-like [K04410; EC 2.7.11.1]
  pak2b (117495272): serine/threonine-protein kinase PAK 2b [K04410; EC 2.7.11.1]
  mapk9 (117475749): mitogen-activated protein kinase 9 [K04440; EC 2.7.11.24]
  mapk10 (117476691): mitogen-activated protein kinase 10 isoform X1 [K04440; EC 2.7.11.24]
  mapk8b (117486395): LOW QUALITY PROTEIN: mitogen-activated protein kinase 8 [K04440; EC 2.7.11.24]
  mapk8a (117499592): mitogen-activated protein kinase 8 isoform X1 [K04440; EC 2.7.11.24]
  mapk14b (117486523): mitogen-activated protein kinase 14B isoform X1 [K04441; EC 2.7.11.24]
  117486884: mitogen-activated protein kinase 12-like [K04441; EC 2.7.11.24]
  mapk11 (117486910): mitogen-activated protein kinase 11 [K04441; EC 2.7.11.24]
  mapk12a (117491576): mitogen-activated protein kinase 12 [K04441; EC 2.7.11.24]
  mapk14a (117494117): mitogen-activated protein kinase 14A isoform X1 [K04441; EC 2.7.11.24]
  zgc:171775 (117494336): STKc_p38 domain-containing protein [K04441; EC 2.7.11.24]
  mapk13 (117494350): mitogen-activated protein kinase 13 [K04441; EC 2.7.11.24]
  akt1 (117469598): RAC-alpha serine/threonine-protein kinase [K04456; EC 2.7.11.1]
  akt2 (117470147): RAC-beta serine/threonine-protein kinase [K04456; EC 2.7.11.1]
  akt3b (117481856): RAC-gamma serine/threonine-protein kinase [K04456; EC 2.7.11.1]
  akt3a (117499747): RAC-gamma serine/threonine-protein kinase isoform X1 [K04456; EC 2.7.11.1]
  117483687: rho-related GTP-binding protein RhoA-C [K04513]
  117490008: rho-related GTP-binding protein RhoA-B [K04513]
  117494089: rho-related GTP-binding protein RhoA-C-like [K04513]
  117494090: rho-related GTP-binding protein RhoA-D [K04513]
  rhoab (117494127): rho-related GTP-binding protein RhoA-B [K04513]
  117481442: amyloid beta A4 protein [K04520]
  appa (117499117): amyloid beta A4 protein [K04520]
  117483801: interleukin 1 receptor accessory protein [K04723]
  scn8ab (117489616): voltage-gated sodium channel type VIII alpha [K04840]
  scn8aa (117494533): voltage-gated sodium channel type VIII alpha [K04840]
  kcna1b (117488225): potassium voltage-gated channel Shaker-related subfamily A member 1 [K04874]
  kcna1a (117494921): potassium voltage-gated channel Shaker-related subfamily A member 1 [K04874]
  117489715: potassium voltage-gated channel Shaker-related subfamily A member 2 [K04875]
  kcna2b (117494068): potassium voltage-gated channel Shaker-related subfamily A member 2 [K04875]
  kcna4 (117471805): potassium voltage-gated channel Shaker-related subfamily A member 4 [K04877]
  117488266: potassium voltage-gated channel subfamily A member 3-like [K04879]
  117494987: shaker-related potassium channel tsha2-like [K04879]
  kcnq2b (117493978): potassium voltage-gated channel KQT-like subfamily member 2 [K04927]
  kcnq3 (117487287): potassium voltage-gated channel KQT-like subfamily member 3 [K04928]
  trpc6b (117468803): transient receptor potential cation channel subfamily C member 6 [K04969]
  trpc6a (117490450): transient receptor potential cation channel subfamily C member 6 [K04969]
  kdr (117496176): vascular endothelial growth factor receptor 2 isoform X1 [K05098; EC 2.7.10.1]
  ntrk3a (117491245): NT-3 growth factor receptor [K05101; EC 2.7.10.1]
  ntrk3b (117496970): NT-3 growth factor receptor isoform X1 [K05101; EC 2.7.10.1]
  il1rapl2 (117475228): X-linked interleukin-1 receptor accessory protein-like 2 [K05170]
  il1rapl1a (117480978): interleukin-1 receptor accessory protein-like 1-A isoform X1 [K05170]
  117498885: interleukin-1 receptor accessory protein-like 1-B [K05170]
  117470526: CD276 antigen [K05413]
  baiap2b (117473903): brain-specific angiogenesis inhibitor 1-associated protein 2 isoform X1 [K05627]
  zgc:158689 (117480049): brain-specific angiogenesis inhibitor 1-associated protein 2 [K05627]
  baiap2a (117493630): brain-specific angiogenesis inhibitor 1-associated protein 2a isoform X1 [K05627]
  magi2a (117485033): atrophin-1 interacting protein 1 [K05629]
  magi1b (117475428): atrophin-1 interacting protein 3 (BAI1-associated protein 1) [K05631]
  117479536: atrophin-1 interacting protein 3 (BAI1-associated protein 1) [K05631]
  117475857: LOW QUALITY PROTEIN: B-cadherin-like [K05689]
  cdh31 (117475873): B-cadherin [K05689]
  117491884: B-cadherin-like [K05689]
  117472993: actin beta/gamma 1 [K05692]
